# Protein biosynthesis > organelle machinery > translation initiation > initiation factor (IF-2)

Organism: Aquilegia oxysepala
Source: MapMan bin assignment (PLAZA 5.0)

Genes assigned to this bin (3):
- Aqoxy1G01663
- Aqoxy7G01542
- Aqoxy84s008

Identifier: 17.7.3.3
Parent bin: Protein biosynthesis > organelle machinery > translation initiation
